Lactococcus lactis 1064-C11: enzymatic reactions outside pathways, EC 1.18

Source: Lactococcus_lactis_1064_C11_PGDB

Reactions:
- NADP+ [out] + H+ [out] + 2 reduced ferredoxin [iron-sulfur] cluster [out] <=> 2 oxidized ferredoxin [iron-sulfur] cluster [out] + NADPH [out] (EC 1.18.1.2; 1.18.1.2-RXN)
   enzyme: Ferredoxin--NADP reductase 2, encoded by yumC (PPHIGDPK_00448)
